A KEGG organism pathway
Organism: Haloprofundus sp. MHR1 (Prokaryotes > Archaea > Methanobacteriota > Haloprofundus)
Projected from a reference pathway through KEGG orthologs, so not all of it need apply to this organism.

## Reaction sequence 1
1) Pyruvate + Thiamin diphosphate => 2-(alpha-Hydroxyethyl)thiamine diphosphate. Pyruvate + Thiamin diphosphate <=> 2-(alpha-Hydroxyethyl)thiamine diphosphate + CO2 (R00014, EC 1.2.4.1). Catalysed by pyruvate dehydrogenase E1 component subunit alpha: FCF25_02520, pdhA (FCF25_02735), pdhA (FCF25_06360); pyruvate dehydrogenase E1 component subunit beta: FCF25_02740, FCF25_06365.
2) 2-(alpha-Hydroxyethyl)thiamine diphosphate + Enzyme N6-(lipoyl)lysine <=> [Dihydrolipoyllysine-residue acetyltransferase] S-acetyldihydrolipoyllysine + Thiamin diphosphate (R03270, EC 1.2.4.1). Catalysed by pyruvate dehydrogenase E1 component subunit alpha: FCF25_02520, pdhA; pyruvate dehydrogenase E1 component subunit beta: FCF25_02740, FCF25_06365.
3) [Dihydrolipoyllysine-residue acetyltransferase] S-acetyldihydrolipoyllysine => Acetyl-CoA + Enzyme N6-(dihydrolipoyl)lysine. Acetyl-CoA + Enzyme N6-(dihydrolipoyl)lysine <=> CoA + [Dihydrolipoyllysine-residue acetyltransferase] S-acetyldihydrolipoyllysine (R02569, EC 2.3.1.12). Catalysed by pyruvate dehydrogenase E2 component (dihydrolipoyllysine-residue acetyltransferase): FCF25_06370.
- Alternative to steps 1-3: Pyruvate => Acetyl-CoA. Pyruvate + CoA + NAD+ <=> Acetyl-CoA + CO2 + NADH + H+ (R00209, EC 1.2.1.104). Catalysed by pyruvate dehydrogenase E1 component subunit alpha: FCF25_02520, pdhA; pyruvate dehydrogenase E1 component subunit beta: FCF25_02740, FCF25_06365; dihydrolipoyl dehydrogenase: lpdA (FCF25_06375); pyruvate dehydrogenase E2 component (dihydrolipoyllysine-residue acetyltransferase): FCF25_06370. Alternatively: 2 Reduced ferredoxin + Acetyl-CoA + CO2 + 2 H+ <=> 2 Oxidized ferredoxin + Pyruvate + CoA (R01196, EC 1.2.7.1). Catalysed by pyruvate ferredoxin oxidoreductase alpha subunit: FCF25_13145; pyruvate ferredoxin oxidoreductase beta subunit: FCF25_13140.
4) Enzyme N6-(dihydrolipoyl)lysine <=> Enzyme N6-(lipoyl)lysine. Enzyme N6-(dihydrolipoyl)lysine + NAD+ <=> Enzyme N6-(lipoyl)lysine + NADH + H+ (R07618, EC 1.8.1.4). Catalysed by dihydrolipoyl dehydrogenase: lpdA.

## Reaction sequence 2
1) Glycine + Lipoylprotein <=> [Protein]-S8-aminomethyldihydrolipoyllysine + CO2 (R03425, EC 1.4.4.2). Catalysed by glycine cleavage system P protein (glycine dehydrogenase) subunit 1: FCF25_04385; glycine cleavage system P protein (glycine dehydrogenase) subunit 2: FCF25_04390.
2) [Protein]-S8-aminomethyldihydrolipoyllysine + Tetrahydrofolate <=> Dihydrolipoylprotein + 5,10-Methylenetetrahydrofolate + Ammonia (R04125, EC 2.1.2.10). Catalysed by glycine cleavage system T protein (aminomethyltransferase): gcvT (FCF25_04375), FCF25_08735.
3) Dihydrolipoylprotein <=> Lipoylprotein. Dihydrolipoylprotein + NAD+ <=> Lipoylprotein + NADH + H+ (R03815, EC 1.8.1.4). Catalysed by dihydrolipoyl dehydrogenase: lpdA.
4) From the substrate of step 2: Glycine + Tetrahydrofolate => Ammonia + 5,10-Methylenetetrahydrofolate. Glycine + Tetrahydrofolate + NAD+ <=> 5,10-Methylenetetrahydrofolate + Ammonia + CO2 + NADH + H+ (R01221, EC 1.4.1.27). Catalysed by glycine cleavage system P protein (glycine dehydrogenase) subunit 1: FCF25_04385; glycine cleavage system P protein (glycine dehydrogenase) subunit 2: FCF25_04390; dihydrolipoyl dehydrogenase: lpdA; glycine cleavage system T protein (aminomethyltransferase): gcvT, FCF25_08735; glycine cleavage system H protein: gcvH (FCF25_04380).

## Reaction sequence 3 (genes listed for only part of it)
1) Octanoyl-[acp] => [Lipoyl-carrier protein E2]-N6-octanoyl-L-lysine. Reaction R12427. No gene is listed for this step.
2) [Lipoyl-carrier protein E2]-N6-octanoyl-L-lysine => Enzyme N6-(dihydrolipoyl)lysine. [Lipoyl-carrier protein E2]-N6-octanoyl-L-lysine + [Fe-S] cluster scaffold protein carrying a [4Fe-4S]2+ cluster + 2 S-Adenosyl-L-methionine + 2 Reduced [2Fe-2S] ferredoxin + 8 H+ <=> Enzyme N6-(dihydrolipoyl)lysine + [Fe-S] cluster scaffold protein + 2 Hydrogen sulfide + 4 Fe2+ + 2 L-Methionine + 2 5'-Deoxyadenosine + 2 Oxidized [2Fe-2S] ferredoxin (R12423, EC 2.8.1.8). Catalysed by lipoyl synthase: lipA (FCF25_06345).
3) From the substrate of step 1: Octanoyl-[acp] => [Glycine cleavage system H]-N6-octanoyl-L-lysine. Reaction R12428. No gene is listed for this step.
4) [Glycine cleavage system H]-N6-octanoyl-L-lysine => Dihydrolipoylprotein. [Glycine cleavage system H]-N6-octanoyl-L-lysine + [Fe-S] cluster scaffold protein carrying a [4Fe-4S]2+ cluster + 2 S-Adenosyl-L-methionine + 2 Reduced [2Fe-2S] ferredoxin + 8 H+ <=> Dihydrolipoylprotein + [Fe-S] cluster scaffold protein + 2 Hydrogen sulfide + 4 Fe2+ + 2 L-Methionine + 2 5'-Deoxyadenosine + 2 Oxidized [2Fe-2S] ferredoxin (R12424, EC 2.8.1.8). Catalysed by lipoyl synthase: lipA.

## Further reactions
- Dihydrolipoylprotein => Enzyme N6-(dihydrolipoyl)lysine. Dihydrolipoylprotein + Lipoyl-carrier protein E2 <=> Glycine cleavage system H + Enzyme N6-(dihydrolipoyl)lysine (R12432, EC 2.3.1.204). Catalysed by lipoyl-[GcvH]:protein N-lipoyltransferase: FCF25_00450.
- (R)-Lipoate => Lipoyl-AMP. ATP + (R)-Lipoate <=> Diphosphate + Lipoyl-AMP (R07770, EC 6.3.1.20). Catalysed by lipoate---protein ligase: FCF25_09655.
- Octanoic acid => [Lipoyl-carrier protein E2]-N6-octanoyl-L-lysine. ATP + Octanoic acid + Lipoyl-carrier protein E2 <=> [Lipoyl-carrier protein E2]-N6-octanoyl-L-lysine + AMP + Diphosphate (R12429, EC 6.3.1.20). Catalysed by lipoate---protein ligase: FCF25_09655.
- (R)-Lipoate => Lipoylprotein. ATP + (R)-Lipoate + Glycine cleavage system H <=> Lipoylprotein + AMP + Diphosphate (R12433, EC 6.3.1.20). Catalysed by lipoate---protein ligase: FCF25_09655.
- Dihydrolipoate => Dihydrolipoyl-AMP. ATP + Dihydrolipoate <=> Dihydrolipoyl-AMP + Diphosphate (R12434). Catalysed by lipoate---protein ligase: FCF25_09655.
- (R)-Lipoate => Enzyme N6-(lipoyl)lysine. ATP + (R)-Lipoate + Lipoyl-carrier protein E2 <=> Enzyme N6-(lipoyl)lysine + AMP + Diphosphate (R12449, EC 6.3.1.20). Catalysed by lipoate---protein ligase: FCF25_09655.

The pathway described above: Lipoic acid metabolism - Haloprofundus sp. MHR1
KEGG pathway halm00785
Class: Metabolism > Metabolism of cofactors and vitamins

## Modules complete in this genome
- Glycine cleavage system (M00621)
- Pyruvate oxidation, pyruvate => acetyl-CoA (M00307)
